# Ribosome - Paenibacillus hunanensis
KEGG pathway phk03010
Organism: Paenibacillus hunanensis (Prokaryotes > Bacteria > Bacilli > Paenibacillus)
Derived from the reference map by orthology, which does not show that the pathway is active here.
Class: Genetic Information Processing > Translation

Genes:
rpsA (SK066_09275): 30S ribosomal protein S1 [K02945]
rpsB (SK066_14410): 30S ribosomal protein S2 [K02967]
rpsC (SK066_20305): 30S ribosomal protein S3 [K02982]
rpsD (SK066_08285): 30S ribosomal protein S4 [K02986]
rpsE (SK066_20250): 30S ribosomal protein S5 [K02988]
rpsF (SK066_23040): 30S ribosomal protein S6 [K02990]
rpsG (SK066_20355): 30S ribosomal protein S7 [K02992]
rpsH (SK066_20265): 30S ribosomal protein S8 [K02994]
rpsI (SK066_20175): 30S ribosomal protein S9 [K02996]
rpsJ (SK066_20340): 30S ribosomal protein S10 [K02946]
rpsK (SK066_20200): 30S ribosomal protein S11 [K02948]
rpsL (SK066_20360): 30S ribosomal protein S12 [K02950]
rpsM (SK066_20205): 30S ribosomal protein S13 [K02952]
rpsN (SK066_13215): 30S ribosomal protein S14 [K02954]
SK066_20270: type Z 30S ribosomal protein S14 [K02954]
rpsO (SK066_14315): 30S ribosomal protein S15 [K02956]
rpsP (SK066_14820): 30S ribosomal protein S16 [K02959]
rpsQ (SK066_20290): 30S ribosomal protein S17 [K02961]
rpsR (SK066_23030): 30S ribosomal protein S18 [K02963]
rpsS (SK066_20315): 30S ribosomal protein S19 [K02965]
rpsT (SK066_07455): 30S ribosomal protein S20 [K02968]
rpsU (SK066_07600): 30S ribosomal protein S21 [K02970]
rplA (SK066_20395): 50S ribosomal protein L1 [K02863]
rplB (SK066_20320): 50S ribosomal protein L2 [K02886]
rplC (SK066_20335): 50S ribosomal protein L3 [K02906]
rplD (SK066_20330): 50S ribosomal protein L4 [K02926]
rplE (SK066_20275): 50S ribosomal protein L5 [K02931]
rplF (SK066_20260): 50S ribosomal protein L6 [K02933]
rplL (SK066_20385): 50S ribosomal protein L7/L12 [K02935]
rplI (SK066_23005): 50S ribosomal protein L9 [K02939]
rplJ (SK066_20390): 50S ribosomal protein L10 [K02864]
rplK (SK066_20400): 50S ribosomal protein L11 [K02867]
rplM (SK066_20180): 50S ribosomal protein L13 [K02871]
rplN (SK066_20285): 50S ribosomal protein L14 [K02874]
rplO (SK066_20240): 50S ribosomal protein L15 [K02876]
rplP (SK066_20300): 50S ribosomal protein L16 [K02878]
rplQ (SK066_20190): 50S ribosomal protein L17 [K02879]
rplR (SK066_20255): 50S ribosomal protein L18 [K02881]
rplS (SK066_14790): 50S ribosomal protein L19 [K02884]
rplT (SK066_16810): 50S ribosomal protein L20 [K02887]
rplU (SK066_06025): 50S ribosomal protein L21 [K02888]
rplV (SK066_20310): 50S ribosomal protein L22 [K02890]
rplW (SK066_20325): 50S ribosomal protein L23 [K02892]
rplX (SK066_20280): 50S ribosomal protein L24 [K02895]
SK066_15770: 50S ribosomal protein L25 [K02897]
rpmA (SK066_06035): 50S ribosomal protein L27 [K02899]
rpmB (SK066_08445): 50S ribosomal protein L28 [K02902]
rpmC (SK066_20295): 50S ribosomal protein L29 [K02904]
rpmD (SK066_20245): 50S ribosomal protein L30 [K02907]
SK066_16410: type B 50S ribosomal protein L31 [K02909]
rpmF (SK066_14890): 50S ribosomal protein L32 [K02911]
rpmG (SK066_10630): 50S ribosomal protein L33 [K02913]
rpmH (SK066_23125): 50S ribosomal protein L34 [K02914]
rpmI (SK066_16815): 50S ribosomal protein L35 [K02916]
rpmJ (SK066_20210): 50S ribosomal protein L36 [K02919]
SK066_20365: ribosomal L7Ae/L30e/S12e/Gadd45 family protein [K07590]
